Pathway: Pentose phosphate pathway - Methanobrevibacter ruminantium
KEGG pathway mru00030
Organism: Methanobrevibacter ruminantium (Prokaryotes > Archaea > Methanobacteriota > Methanobrevibacter)
The steps and any description are KEGG's general ones. This genome's genes are matched to them by orthology.
Class: Metabolism > Carbohydrate metabolism

The pentose phosphate pathway is a process of glucose turnover that produces NADPH as reducing equivalents and pentoses as essential parts of nucleotides. There are two different phases in the pathway. One is irreversible oxidative phase in which glucose-6P is converted to ribulose-5P by oxidative decarboxylation, and NADPH is generated. The other is reversible non-oxidative phase in which phosphorylated sugars are interconverted to generate xylulose-5P, ribulose-5P, and ribose-5P. Phosphoribosyl pyrophosphate (PRPP) formed from ribose-5P is an activated compound used in the biosynthesis of histidine and purine/pyrimidine nucleotides. This pathway map also shows the Entner-Doudoroff pathway where 6-P-gluconate is dehydrated and then cleaved into pyruvate and glyceraldehyde-3P.

## Pentose phosphate pathway, archaea, fructose-6P => ribose-5P (module M00580, complete in this genome)
1. D-Fructose 6-phosphate <=> D-arabino-Hex-3-ulose 6-phosphate. D-arabino-Hex-3-ulose 6-phosphate <=> D-Fructose 6-phosphate (R05339, EC 5.3.1.27). Catalysed by 6-phospho-3-hexuloisomerase: phi1 (mru_0250), phi2 (mru_1310).
2. D-arabino-Hex-3-ulose 6-phosphate <=> D-Ribulose 5-phosphate. D-Ribulose 5-phosphate + Formaldehyde <=> D-arabino-Hex-3-ulose 6-phosphate (R05338, EC 4.1.2.43). Catalysed by 3-hexulose-6-phosphate synthase: mru_0712; bifunctional enzyme Fae/Hps: mru_2131.
3. D-Ribulose 5-phosphate <=> D-Ribose 5-phosphate. D-Ribose 5-phosphate <=> D-Ribulose 5-phosphate (R01056, EC 5.3.1.6). Catalysed by ribose 5-phosphate isomerase A: rpiA (mru_0957).

## Further reactions
  D-Fructose 1,6-bisphosphate <=> D-Glyceraldehyde 3-phosphate. D-Fructose 1,6-bisphosphate <=> Glycerone phosphate + D-Glyceraldehyde 3-phosphate (R01068, EC 4.1.2.13). Catalysed by fructose 1,6-bisphosphate aldolase/phosphatase: fbp (mru_0498); fructose-bisphosphate aldolase / 2-amino-3,7-dideoxy-D-threo-hept-6-ulosonate synthase: mru_0997.
  D-Ribose 5-phosphate <=> 5-Phospho-alpha-D-ribose 1-diphosphate. ATP + D-Ribose 5-phosphate <=> AMP + 5-Phospho-alpha-D-ribose 1-diphosphate (R01049, EC 2.7.6.1). Catalysed by ribose-phosphate pyrophosphokinase: prs (mru_1634).
  D-Fructose 1,6-bisphosphate => D-Fructose 6-phosphate. D-Fructose 1,6-bisphosphate + H2O <=> D-Fructose 6-phosphate + Orthophosphate (R00762, EC 3.1.3.11). Catalysed by fructose 1,6-bisphosphate aldolase/phosphatase: fbp.
  alpha-D-Ribose 1-phosphate <=> D-Ribose 5-phosphate (R01057, EC 5.4.2.2). Catalysed by phosphomannomutase / phosphoglucomutase: glmM2 (mru_0449).
  2-Deoxy-D-ribose 5-phosphate <=> D-Glyceraldehyde 3-phosphate. 2-Deoxy-D-ribose 5-phosphate <=> D-Glyceraldehyde 3-phosphate + Acetaldehyde (R01066, EC 4.1.2.4). Catalysed by deoxyribose-phosphate aldolase: deoC (mru_1685).

## Compounds on the reference map, across all species
Pyruvate; D-Glucose; D-Fructose 6-phosphate; D-Ribose 5-phosphate; D-Glyceraldehyde 3-phosphate; 5-Phospho-alpha-D-ribose 1-diphosphate; D-Ribose; 3-Phospho-D-glycerate; D-Glucono-1,5-lactone; D-Ribulose 5-phosphate; 2-Dehydro-3-deoxy-D-gluconate; beta-D-Glucose; D-Xylulose 5-phosphate; D-Gluconic acid; D-Glycerate; D-Erythrose 4-phosphate; 6-Phospho-D-gluconate; D-Fructose 1,6-bisphosphate; D-Glyceraldehyde; alpha-D-Ribose 1-phosphate; 2-Phospho-D-glycerate; alpha-D-Glucose 6-phosphate; 2-Deoxy-D-ribose 1-phosphate; 2-Deoxy-D-ribose 5-phosphate; D-Ribose 1,5-bisphosphate; beta-D-Glucose 6-phosphate; D-Ribulose 1,5-bisphosphate; 6-Phospho-2-dehydro-D-gluconate; D-Glucono-1,5-lactone 6-phosphate; Deoxyribose; Sedoheptulose; 2-Amino-2-deoxy-D-gluconate; 2-Dehydro-3-deoxy-6-phospho-D-gluconate; Sedoheptulose 7-phosphate; D-arabino-Hex-3-ulose 6-phosphate; 2-Keto-D-gluconic acid; D-Glucosaminate-6-phosphate

## Modules complete in this genome
  PRPP biosynthesis, ribose-5P => PRPP (M00005)
  Pentose phosphate pathway, archaea, fructose-6P => ribose-5P (M00580)

## Related pathways
  Glycolysis / Gluconeogenesis; Pentose and glucuronate interconversions; Galactose metabolism; Purine metabolism; Pyrimidine metabolism; Histidine metabolism; Glyoxylate and dicarboxylate metabolism; Vitamin B6 metabolism
